Organism: Lachnellula occidentalis. Proteins placed by automatic annotation (unreviewed entries).

Sub-pathway: phosphatidylglycerol from CDP-diacylglycerol
Step 1 of 2: CDP-diacylglycerol--glycerol-3-phosphate 1-phosphatidyltransferase (EC 2.7.8.5). Genes: PGS1 (LOCC1_G003418, A0A8H8RYP0)
  a CDP-1,2-diacyl-sn-glycerol + sn-glycerol 3-phosphate = a 1,2-diacyl-sn-glycero-3-phospho-(1'-sn-glycero-3'-phosphate) + CMP + H(+) [RHEA:12593]

Pathway: phosphatidylglycerol biosynthesis (phospholipid metabolism) in Lachnellula occidentalis.
